# Chromatin organisation > nucleosome remodeling > ISWI chromatin remodeling complexes > ISWI-CDD complex > component DDW

Organism: Eragrostis curvula
Source: MapMan bin assignment (PLAZA 5.0)

Genes assigned to this bin (3):
- EJB05_21281
- EJB05_37882
- EJB05_54286

Identifier: 12.4.2.4.2
Parent bin: Chromatin organisation > nucleosome remodeling > ISWI chromatin remodeling complexes > ISWI-CDD complex
